Protoporphyrin-IX biosynthesis in Odocoileus virginianus

Class: Porphyrin-containing compound metabolism. Proteins placed by automatic annotation (unreviewed entries).

Sub-pathway: 5-aminolevulinate from glycine
Step 1 of 1: 5-aminolevulinate synthase (EC 2.3.1.37). Genes: ALAS1 (A0A6J0W0R8), ALAS2 (A0A6J0Y7C2)
  succinyl-CoA + glycine + H(+) = 5-aminolevulinate + CO2 + CoA [RHEA:12921]

Sub-pathway: coproporphyrinogen-III from 5-aminolevulinate
Step 1 of 4: porphobilinogen synthase (EC 4.2.1.24). Genes: ALAD (A0A6J0YKX7)
  2 5-aminolevulinate = porphobilinogen + 2 H2O + H(+) [RHEA:24064]
Step 2 of 4: hydroxymethylbilane synthase (EC 2.5.1.61). Genes: HMBS (A0A6J0VQJ2)
  4 porphobilinogen + H2O = hydroxymethylbilane + 4 NH4(+) [RHEA:13185]
Step 4 of 4: uroporphyrinogen decarboxylase (EC 4.1.1.37). Genes: UROD (A0A6J0XV02)
  uroporphyrinogen III + 4 H(+) = coproporphyrinogen III + 4 CO2 [RHEA:19865]
  uroporphyrinogen I + 4 H(+) = coproporphyrinogen I + 4 CO2 [RHEA:31239]

Sub-pathway: protoporphyrin-IX from protoporphyrinogen-IX
Step 1 of 1: protoporphyrinogen oxidase (EC 1.3.3.4). Genes: PPOX (A0A6J0YLK8)
  protoporphyrinogen IX + 3 O2 = protoporphyrin IX + 3 H2O2 [RHEA:25576]

Not placed at a step:
Other members. Genes: UROS (A0A6J0Y3A7), CPOX (A0A6J0YEP3)
